Organism: Zostera marina
Source: MapMan bin assignment (PLAZA 5.0)

Alpha subcomplex (12):
Zosma02g23990 Zosma01g37850 Zosma03g29810 Zosma05g27365 Zosma05g01210 Zosma04g04220 Zosma03g19530 Zosma01g31200 Zosma03g13120 Zosma01g20340 Zosma01g33350 Zosma02g25380

Carbonic anhydrase component (3):
Zosma04g05930, Zosma05g32530, Zosma04g05860

Component CAL (1):
Zosma02g03940

Beta subcomplex (9):
Zosma01g10890, Zosma01g12530, Zosma01g26200, Zosma01g31330, Zosma03g07800, Zosma04g03310, Zosma04g16500, Zosma05g01810, Zosma06g28560

Component NduFS4 (1):
Zosma05g28590

Component NduFS5 (1):
Zosma02g03070

Component NduFS6 (1):
Zosma01g05580

Component NDUFC1 (1):
Zosma01g22150

Component NDUFC2 (1):
Zosma06g19230

Component P1 (1):
Zosma06g00260

Component P2 (1):
Zosma04g23490

MapMan bin: Cellular respiration > oxidative phosphorylation > NADH dehydrogenase complex > non-core modules
Identifier: 2.4.1.4
Parent bin: Cellular respiration > oxidative phosphorylation > NADH dehydrogenase complex
Child terms with annotated genes: Cellular respiration > oxidative phosphorylation > NADH dehydrogenase complex > non-core modules > alpha subcomplex (12); Cellular respiration > oxidative phosphorylation > NADH dehydrogenase complex > non-core modules > carbonic anhydrase component (gamma-CA) (3); Cellular respiration > oxidative phosphorylation > NADH dehydrogenase complex > non-core modules > component CAL (1); Cellular respiration > oxidative phosphorylation > NADH dehydrogenase complex > non-core modules > beta subcomplex (9); Cellular respiration > oxidative phosphorylation > NADH dehydrogenase complex > non-core modules > component NduFS4 (1); Cellular respiration > oxidative phosphorylation > NADH dehydrogenase complex > non-core modules > component NduFS5 (1); Cellular respiration > oxidative phosphorylation > NADH dehydrogenase complex > non-core modules > component NduFS6 (1); Cellular respiration > oxidative phosphorylation > NADH dehydrogenase complex > non-core modules > component NDUFC1 (1); Cellular respiration > oxidative phosphorylation > NADH dehydrogenase complex > non-core modules > component NDUFC2 (1); Cellular respiration > oxidative phosphorylation > NADH dehydrogenase complex > non-core modules > component P1 (1); Cellular respiration > oxidative phosphorylation > NADH dehydrogenase complex > non-core modules > component P2 (1)
